Organism: Quercus lobata
Source: MapMan bin assignment (PLAZA 5.0)

Polypeptide (16):
LOC115966055, LOC115966098, LOC115969394, LOC115969812, LOC115981636, LOC115981678, LOC115995213, QL03p008520, QL06p026881, QL09p049422, QL09p049436, QL09p049447, QL09p049452, QL10p003547, RALFL34, RALFL4

Receptor (59):
FER HERK1 HERK2 LOC115951303 LOC115952489 LOC115954067 LOC115954896 LOC115957501 LOC115957813 LOC115957814 LOC115958582 LOC115960324 LOC115963217 LOC115963518 LOC115963939 LOC115967280 LOC115967730 LOC115968521 LOC115972808 LOC115972811 LOC115972812 LOC115972814 LOC115972821 LOC115976245 LOC115976267
LOC115976268 LOC115976269 LOC115976271 LOC115976365 LOC115983929 LOC115986142 LOC115986148 LOC115986169 LOC115986656 LOC115986657 LOC115987347 LOC115988602 LOC115989324 LOC115990848 LOC115990865 LOC115990876 LOC115990879 LOC115992555 LOC115993971 LOC115994013 QL03p012700 QL03p020650 QL03p027313 QL03p027462 QL04p094738
QL05p061584 QL05p087243 QL07p031854 QL08p036835 QL08p044768 QL10p061764 QL11p045258 QL93p0053_0440 THE1

Receptor CrRLK1L chaperone (4):
LOC115957393, QL08p038669, QL02p049485, LLG1

MapMan bin: Phytohormone action > signalling peptides > CRP (cysteine-rich-peptide) category > RALF/RALFL-peptide activity
Identifier: 11.10.2.4
Parent bin: Phytohormone action > signalling peptides > CRP (cysteine-rich-peptide) category
Child terms with annotated genes: Phytohormone action > signalling peptides > CRP (cysteine-rich-peptide) category > RALF/RALFL-peptide activity > RALF/RALFL-precursor polypeptide (16); Phytohormone action > signalling peptides > CRP (cysteine-rich-peptide) category > RALF/RALFL-peptide activity > RALF-peptide receptor (CrRLK1L) (59); Phytohormone action > signalling peptides > CRP (cysteine-rich-peptide) category > RALF/RALFL-peptide activity > receptor CrRLK1L chaperone (LLG) (4)
